Peptide metabolism in Brevibacillus borstelensis AK1
Subsystem of AGORA2 Brevibacillus borstelensis AK1, a genome-scale metabolic model of Brevibacillus borstelensis AK1, version 2.01. It holds 18 reactions and 7 genes.

reaction | equation | compartment | EC | gene rule | PMID
ALAASP1c: Hydrolysis of L-alanyl-L-aspartate | L-alanyl-L-aspartate + H2O <=> L-alanine + L-aspartate | cytosol | 3.4.11.23 | (g.31926.CDS.1640 or g.31926.CDS.3408 or g.31926.CDS.3882) or (g.31926.CDS.3734 or g.31926.CDS.3750) or (g.31926.CDS.1414 or g.31926.CDS.3184) | -
ALAGLN1c: Hydrolysis of L-alanyl-L-glutamine | L-alanyl-L-glutamine + H2O <=> L-alanine + L-glutamine | cytosol | 3.4.11.23 | (g.31926.CDS.3408 or g.31926.CDS.3882 or g.31926.CDS.1640) or (g.31926.CDS.3734 or g.31926.CDS.3750) or (g.31926.CDS.3184 or g.31926.CDS.1414) | -
ALAGLU1c: Hydrolysis of L-alanyl-L-glutamate | L-alanyl-L-glutamate + H2O <=> L-alanine + L-glutamate | cytosol | 3.4.11.23 | (g.31926.CDS.1640 or g.31926.CDS.3882 or g.31926.CDS.3408) or (g.31926.CDS.3734 or g.31926.CDS.3750) or (g.31926.CDS.3184 or g.31926.CDS.1414) | -
ALAGLY1c: Hydrolysis of L-alanylglycine | L-alanylglycine + H2O <=> L-alanine + Glycine | cytosol | 3.4.11.23 | (g.31926.CDS.1640 or g.31926.CDS.3408 or g.31926.CDS.3882) or (g.31926.CDS.3750 or g.31926.CDS.3734) or (g.31926.CDS.1414 or g.31926.CDS.3184) | -
ALAHIS1c: Hydrolysis of L-alanyl-L-histidine | L-alanyl-L-histidine + H2O <=> L-alanine + L-histidine | cytosol | 3.4.11.23 | (g.31926.CDS.1640 or g.31926.CDS.3882 or g.31926.CDS.3408) or (g.31926.CDS.3734 or g.31926.CDS.3750) or (g.31926.CDS.1414 or g.31926.CDS.3184) | -
ALALEU1c: Hydrolysis of L-alanyl-L-leucine | L-alanyl-L-leucine + H2O <=> L-alanine + L-leucine | cytosol | 3.4.11.23 | (g.31926.CDS.3408 or g.31926.CDS.3882 or g.31926.CDS.1640) or (g.31926.CDS.3750 or g.31926.CDS.3734) or (g.31926.CDS.1414 or g.31926.CDS.3184) | -
ALATHR1c: Hydrolysis of L-alanyl-L-threonine | L-alanyl-L-threonine + H2O <=> L-alanine + L-threonine | cytosol | 3.4.11.23 | (g.31926.CDS.3408 or g.31926.CDS.3882 or g.31926.CDS.1640) or (g.31926.CDS.3750 or g.31926.CDS.3734) or (g.31926.CDS.3184 or g.31926.CDS.1414) | -
METALA1c: Hydrolysis of L-methionyl-L-alanine | H2O + L-methionyl-L-alanine <=> L-alanine + L-methionine | cytosol | 3.4.11.23 | (g.31926.CDS.3882 or g.31926.CDS.3408 or g.31926.CDS.1640) or (g.31926.CDS.3750 or g.31926.CDS.3734) or (g.31926.CDS.1414 or g.31926.CDS.3184) | -
GLYMET1c: Hydrolysis of Glycyl-L-methionine | Glycyl-L-methionine + H2O <=> Glycine + L-methionine | cytosol | 3.4.11.23 | (g.31926.CDS.1640 or g.31926.CDS.3408 or g.31926.CDS.3882) or (g.31926.CDS.3734 or g.31926.CDS.3750) or (g.31926.CDS.3184 or g.31926.CDS.1414) | -
GLYASN1c: Hydrolysis of Glycyl-L-asparagine | Glycyl-L-asparagine + H2O <=> L-asparagine + Glycine | cytosol | 3.4.11.23 | (g.31926.CDS.1640 or g.31926.CDS.3882 or g.31926.CDS.3408) or (g.31926.CDS.3734 or g.31926.CDS.3750) or (g.31926.CDS.3184 or g.31926.CDS.1414) | -
GLYASP1c: Hydrolysis of Glycyl-L-aspartate | Glycyl-L-aspartate + H2O <=> L-aspartate + Glycine | cytosol | 3.4.11.23 | (g.31926.CDS.3408 or g.31926.CDS.3882 or g.31926.CDS.1640) or (g.31926.CDS.3750 or g.31926.CDS.3734) or (g.31926.CDS.1414 or g.31926.CDS.3184) | -
GLYGLN1c: Hydrolysis of Glycyl-L-glutamine | Glycyl-L-glutamine + H2O <=> L-glutamine + Glycine | cytosol | 3.4.11.23 | (g.31926.CDS.3408 or g.31926.CDS.3882 or g.31926.CDS.1640) or (g.31926.CDS.3750 or g.31926.CDS.3734) or (g.31926.CDS.1414 or g.31926.CDS.3184) | -
GLYGLU1c: Hydrolysis of Glycyl-L-glutamate | Glycyl-L-glutamate + H2O <=> L-glutamate + Glycine | cytosol | 3.4.11.23 | (g.31926.CDS.3408 or g.31926.CDS.3882 or g.31926.CDS.1640) or (g.31926.CDS.3750 or g.31926.CDS.3734) or (g.31926.CDS.1414 or g.31926.CDS.3184) | -
GLYLEUHYDROc: Hydrolysis of Glycylleucine | Glycylleucine + H2O <=> Glycine + L-leucine | cytosol | 3.4.11.2 | (g.31926.CDS.1640 or g.31926.CDS.3882 or g.31926.CDS.3408) or (g.31926.CDS.3734 or g.31926.CDS.3750) or (g.31926.CDS.3184 or g.31926.CDS.1414) | -
GLYPHEHYc: Hydrolysis of Glycylphenylalanine | Glycylphenylalanine + H2O <=> Glycine + L-phenylalanine | cytosol | 3.4.11.2 | (g.31926.CDS.3882 or g.31926.CDS.3408 or g.31926.CDS.1640) or (g.31926.CDS.3750 or g.31926.CDS.3734) or (g.31926.CDS.3184 or g.31926.CDS.1414) | -
GLYPROPRO1c: Hydrolysis of Prolylglycine | Glycylproline + H2O <=> Glycine + L-proline | cytosol | 3.4.13.18 | (g.31926.CDS.1640 or g.31926.CDS.3882 or g.31926.CDS.3408) or (g.31926.CDS.3734 or g.31926.CDS.3750) or (g.31926.CDS.3184 or g.31926.CDS.1414) | -
GLYTYR1c: Hydrolysis of Glycyl-L-tyrosine | Glycyl-L-tyrosine + H2O <=> Glycine + L-tyrosine | cytosol | 3.4.11.23 | (g.31926.CDS.1640 or g.31926.CDS.3882 or g.31926.CDS.3408) or (g.31926.CDS.3734 or g.31926.CDS.3750) or (g.31926.CDS.3184 or g.31926.CDS.1414) | -
AMPTASEGC: Gly-Cys aminopeptidase | Gly-Cys + H2O => L-cysteine + Glycine | cytosol | - | (g.31926.CDS.3408 or g.31926.CDS.3882 or g.31926.CDS.1640) or (g.31926.CDS.3734 or g.31926.CDS.3750) or (g.31926.CDS.3184 or g.31926.CDS.1414) | -

Genes: g.31926.CDS.1640, g.31926.CDS.3408, g.31926.CDS.3882, g.31926.CDS.3734, g.31926.CDS.3750, g.31926.CDS.1414, g.31926.CDS.3184